A KEGG organism pathway
Organism: Nocardia vulneris (Prokaryotes > Bacteria > Actinomycetota > Nocardia)
Genes are placed on KEGG's reference pathway by orthology. The organism may not use every step.
Only part of this genome's gene assignments is listed here.

## Reaction sequence 1 (genes listed for only part of it)
(1) L-Aspartate => 4-Phospho-L-aspartate. Reaction R00480.
(2) 4-Phospho-L-aspartate => L-Aspartate 4-semialdehyde. Reaction R02291.
(3) L-Aspartate 4-semialdehyde => (2S,4S)-4-Hydroxy-2,3,4,5-tetrahydrodipicolinate. L-Aspartate 4-semialdehyde + Pyruvate <=> (2S,4S)-4-Hydroxy-2,3,4,5-tetrahydrodipicolinate + H2O (R10147, EC 4.3.3.7). Catalysed by 4-hydroxy-tetrahydrodipicolinate synthase: dapA (V7968_23960), dapA (V7968_38095).
(4) (2S,4S)-4-Hydroxy-2,3,4,5-tetrahydrodipicolinate => 2,3,4,5-Tetrahydrodipicolinate. 2,3,4,5-Tetrahydrodipicolinate + NAD+ + H2O <=> (2S,4S)-4-Hydroxy-2,3,4,5-tetrahydrodipicolinate + NADH + H+ (R04198, EC 1.17.1.8). Catalysed by 4-hydroxy-tetrahydrodipicolinate reductase: dapB (V7968_38135). Alternatively: 2,3,4,5-Tetrahydrodipicolinate + NADP+ + H2O <=> (2S,4S)-4-Hydroxy-2,3,4,5-tetrahydrodipicolinate + NADPH + H+ (R04199, EC 1.17.1.8). Catalysed by 4-hydroxy-tetrahydrodipicolinate reductase: dapB.
(5) 2,3,4,5-Tetrahydrodipicolinate => N-Succinyl-2-L-amino-6-oxoheptanedioate. Succinyl-CoA + 2,3,4,5-Tetrahydrodipicolinate + H2O <=> CoA + N-Succinyl-2-L-amino-6-oxoheptanedioate (R04365, EC 2.3.1.117). Catalysed by 2,3,4,5-tetrahydropyridine-2,6-dicarboxylate N-succinyltransferase: dapD (V7968_00680).
(6) N-Succinyl-2-L-amino-6-oxoheptanedioate <=> N-Succinyl-LL-2,6-diaminoheptanedioate. Reaction R04475.
(7) N-Succinyl-LL-2,6-diaminoheptanedioate => LL-2,6-Diaminoheptanedioate. Reaction R02734.
(8) LL-2,6-Diaminoheptanedioate <=> meso-2,6-Diaminoheptanedioate (R02735, EC 5.1.1.7). Catalysed by diaminopimelate epimerase: dapF (V7968_37780).
(9) meso-2,6-Diaminoheptanedioate => L-Lysine. Reaction R00451.

## Further reactions
* UDP-N-acetylmuramoyl-L-alanyl-gamma-D-glutamyl-meso-2,6-diaminopimelate => UDP-N-acetylmuramoyl-L-alanyl-D-glutamyl-6-carboxy-L-lysyl-D-alanyl-D-alanine. ATP + UDP-N-acetylmuramoyl-L-alanyl-gamma-D-glutamyl-meso-2,6-diaminopimelate + D-Alanyl-D-alanine <=> ADP + Orthophosphate + UDP-N-acetylmuramoyl-L-alanyl-D-glutamyl-6-carboxy-L-lysyl-D-alanyl-D-alanine (R04617, EC 6.3.2.10). Catalysed by UDP-N-acetylmuramoyl-tripeptide--D-alanyl-D-alanine ligase: murF (V7968_19490).

The pathway described above: Lysine biosynthesis - Nocardia vulneris
KEGG pathway nvu00300
Class: Metabolism > Amino acid metabolism

## Modules complete in this genome
* Lysine biosynthesis, succinyl-DAP pathway, aspartate => lysine (M00016)
